A KEGG organism pathway
Organism: Planococcus donghaensis (Prokaryotes > Bacteria > Bacilli > Planococcus)
The steps and any description are KEGG's general ones. This genome's genes are matched to them by orthology.

[Reaction sequence 1 (genes listed for only part of it)]
(1) GTP => 2,5-Diamino-6-(5-phospho-D-ribosylamino)pyrimidin-4(3H)-one. GTP + 4 H2O <=> Formate + 2,5-Diamino-6-(5-phospho-D-ribosylamino)pyrimidin-4(3H)-one + 2 Orthophosphate (R00425, EC 3.5.4.25). Catalysed by GTP cyclohydrolase II: BCM40_14655.
(2) 2,5-Diamino-6-(5-phospho-D-ribosylamino)pyrimidin-4(3H)-one => 5-Amino-6-(5'-phosphoribosylamino)uracil. 2,5-Diamino-6-(5-phospho-D-ribosylamino)pyrimidin-4(3H)-one + H2O <=> 5-Amino-6-(5'-phosphoribosylamino)uracil + Ammonia (R03459, EC 3.5.4.26). Catalysed by diaminohydroxyphosphoribosylaminopyrimidine deaminase / 5-amino-6-(5-phosphoribosylamino)uracil reductase: BCM40_14660.
(3) 5-Amino-6-(5'-phosphoribosylamino)uracil => 5-Amino-6-(5'-phospho-D-ribitylamino)uracil. 5-Amino-6-(5'-phospho-D-ribitylamino)uracil + NADP+ <=> 5-Amino-6-(5'-phosphoribosylamino)uracil + NADPH + H+ (R03458, EC 1.1.1.193). Catalysed by diaminohydroxyphosphoribosylaminopyrimidine deaminase / 5-amino-6-(5-phosphoribosylamino)uracil reductase: BCM40_14660.
(4) 5-Amino-6-(5'-phospho-D-ribitylamino)uracil => 5-Amino-6-(1-D-ribitylamino)uracil. 5-Amino-6-(5'-phospho-D-ribitylamino)uracil + H2O <=> 5-Amino-6-(1-D-ribitylamino)uracil + Orthophosphate (R07280, EC 3.1.3.104). Catalysed by 5-amino-6-(5-phospho-D-ribitylamino)uracil phosphatase: BCM40_04650.
(5) New starting compound: D-Ribulose 5-phosphate => L-3,4-Dihydroxybutan-2-one 4-phosphate. Reaction R07281. No gene is listed for this step.
(6) 5-Amino-6-(1-D-ribitylamino)uracil + L-3,4-Dihydroxybutan-2-one 4-phosphate => 6,7-Dimethyl-8-(D-ribityl)lumazine. 5-Amino-6-(1-D-ribitylamino)uracil + L-3,4-Dihydroxybutan-2-one 4-phosphate <=> 6,7-Dimethyl-8-(D-ribityl)lumazine + 2 H2O + Orthophosphate (R04457, EC 2.5.1.78). Catalysed by 6,7-dimethyl-8-ribityllumazine synthase: BCM40_02095.
(7) 6,7-Dimethyl-8-(D-ribityl)lumazine => Riboflavin. 2 6,7-Dimethyl-8-(D-ribityl)lumazine <=> Riboflavin + 5-Amino-6-(1-D-ribitylamino)uracil (R00066, EC 2.5.1.9). Catalysed by riboflavin synthase: BCM40_02085.
(8) Riboflavin => FMN. ATP + Riboflavin <=> ADP + FMN (R00549, EC 2.7.1.26). Catalysed by riboflavin kinase / FMN adenylyltransferase: BCM40_05835.
(9) FMN => FAD. ATP + FMN <=> Diphosphate + FAD (R00161, EC 2.7.7.2). Catalysed by riboflavin kinase / FMN adenylyltransferase: BCM40_05835.

[Further reactions]
FMN => Reduced FMN. Reduced FMN + NADP+ <=> FMN + NADPH + H+ (R05706, EC 1.5.1.38). Catalysed by FMN reductase: BCM40_02800; FMN reductase (NADPH): BCM40_14050.
Dimethylallyl diphosphate => Dimethylallyl phosphate. Dimethylallyl diphosphate + H2O <=> Dimethylallyl phosphate + Orthophosphate (R12896, EC 3.6.1.-). Catalysed by ADP-ribose diphosphatase: BCM40_06095.
Prenol => Dimethylallyl phosphate. Prenol + ATP <=> Dimethylallyl phosphate + ADP (R12897, EC 2.7.1.-). Catalysed by hydroxyethylthiazole kinase: BCM40_01580.

Name of this pathway: Riboflavin metabolism - Planococcus donghaensis
KEGG pathway pdg00740
Class: Metabolism > Metabolism of cofactors and vitamins
